Pathway: Fatty acid degradation - Streptomyces viridosporus
KEGG pathway svd00071
Organism: Streptomyces viridosporus (Prokaryotes > Bacteria > Actinomycetota > Streptomyces)
Genes are placed on KEGG's reference pathway by orthology. The organism may not use every step.
Class: Metabolism > Lipid metabolism

## beta-Oxidation (module M00087, complete in this genome)
(1) Palmitoyl-CoA => trans-Hexadec-2-enoyl-CoA. Palmitoyl-CoA + FAD <=> trans-Hexadec-2-enoyl-CoA + FADH2 (R01279, EC 1.3.8.7, 1.3.8.8). Catalysed by acyl-CoA dehydrogenase: CP969_04160, CP969_04270, CP969_09445, CP969_28670; long-chain-acyl-CoA dehydrogenase: CP969_14985.
(2) trans-Hexadec-2-enoyl-CoA <=> (S)-3-Hydroxyhexadecanoyl-CoA. (S)-3-Hydroxyhexadecanoyl-CoA <=> trans-Hexadec-2-enoyl-CoA + H2O (R04738, EC 4.2.1.17). Catalysed by enoyl-CoA hydratase: CP969_26400; 3-hydroxyacyl-CoA dehydrogenase / enoyl-CoA hydratase / 3-hydroxybutyryl-CoA epimerase: CP969_32175.
(3) (S)-3-Hydroxyhexadecanoyl-CoA <=> 3-Oxopalmitoyl-CoA. (S)-3-Hydroxyhexadecanoyl-CoA + NAD+ <=> 3-Oxopalmitoyl-CoA + NADH + H+ (R04737, EC 1.1.1.35). Catalysed by 3-hydroxyacyl-CoA dehydrogenase / enoyl-CoA hydratase / 3-hydroxybutyryl-CoA epimerase: CP969_32175.
(4) 3-Oxopalmitoyl-CoA <=> Tetradecanoyl-CoA + Acetyl-CoA. Tetradecanoyl-CoA + Acetyl-CoA <=> CoA + 3-Oxopalmitoyl-CoA (R03991, EC 2.3.1.16). Catalysed by acetyl-CoA acyltransferase: CP969_29100, CP969_01280, CP969_07620.
(5) Tetradecanoyl-CoA => trans-Tetradec-2-enoyl-CoA. Tetradecanoyl-CoA + FAD <=> trans-Tetradec-2-enoyl-CoA + FADH2 (R03990, EC 1.3.8.7, 1.3.8.8). Catalysed by acyl-CoA dehydrogenase: CP969_04160, CP969_04270, CP969_09445, CP969_28670; long-chain-acyl-CoA dehydrogenase: CP969_14985.
(6) trans-Tetradec-2-enoyl-CoA <=> (S)-3-Hydroxytetradecanoyl-CoA. (S)-3-Hydroxytetradecanoyl-CoA <=> trans-Tetradec-2-enoyl-CoA + H2O (R04740, EC 4.2.1.17). Catalysed by enoyl-CoA hydratase: CP969_26400; 3-hydroxyacyl-CoA dehydrogenase / enoyl-CoA hydratase / 3-hydroxybutyryl-CoA epimerase: CP969_32175.
(7) (S)-3-Hydroxytetradecanoyl-CoA <=> 3-Oxotetradecanoyl-CoA. (S)-3-Hydroxytetradecanoyl-CoA + NAD+ <=> 3-Oxotetradecanoyl-CoA + NADH (R04739, EC 1.1.1.35). Catalysed by 3-hydroxyacyl-CoA dehydrogenase / enoyl-CoA hydratase / 3-hydroxybutyryl-CoA epimerase: CP969_32175.
(8) 3-Oxotetradecanoyl-CoA <=> Lauroyl-CoA + Acetyl-CoA. Lauroyl-CoA + Acetyl-CoA <=> CoA + 3-Oxotetradecanoyl-CoA (R03858, EC 2.3.1.16). Catalysed by acetyl-CoA acyltransferase: CP969_29100, CP969_01280, CP969_07620.
(9) Lauroyl-CoA => 2-trans-Dodecenoyl-CoA. Lauroyl-CoA + FAD <=> 2-trans-Dodecenoyl-CoA + FADH2 (R03857, EC 1.3.8.7, 1.3.8.8). Catalysed by acyl-CoA dehydrogenase: CP969_04160, CP969_04270, CP969_09445, CP969_28670; long-chain-acyl-CoA dehydrogenase: CP969_14985.
(10) 2-trans-Dodecenoyl-CoA <=> (S)-3-Hydroxydodecanoyl-CoA. (S)-3-Hydroxydodecanoyl-CoA <=> 2-trans-Dodecenoyl-CoA + H2O (R04170, EC 4.2.1.17). Catalysed by enoyl-CoA hydratase: CP969_26400; 3-hydroxyacyl-CoA dehydrogenase / enoyl-CoA hydratase / 3-hydroxybutyryl-CoA epimerase: CP969_32175.
(11) (S)-3-Hydroxydodecanoyl-CoA <=> 3-Oxododecanoyl-CoA. (S)-3-Hydroxydodecanoyl-CoA + NAD+ <=> 3-Oxododecanoyl-CoA + NADH + H+ (R04741, EC 1.1.1.35). Catalysed by 3-hydroxyacyl-CoA dehydrogenase / enoyl-CoA hydratase / 3-hydroxybutyryl-CoA epimerase: CP969_32175.
(12) 3-Oxododecanoyl-CoA <=> Decanoyl-CoA + Acetyl-CoA. Decanoyl-CoA + Acetyl-CoA <=> CoA + 3-Oxododecanoyl-CoA (R04742, EC 2.3.1.16). Catalysed by acetyl-CoA acyltransferase: CP969_29100, CP969_01280, CP969_07620.
(13) Decanoyl-CoA => trans-Dec-2-enoyl-CoA. Decanoyl-CoA + FAD <=> trans-Dec-2-enoyl-CoA + FADH2 (R04754, EC 1.3.8.7, 1.3.8.8). Catalysed by acyl-CoA dehydrogenase: CP969_04160, CP969_04270, CP969_09445, CP969_28670; long-chain-acyl-CoA dehydrogenase: CP969_14985.
(14) trans-Dec-2-enoyl-CoA <=> (S)-Hydroxydecanoyl-CoA. (S)-Hydroxydecanoyl-CoA <=> trans-Dec-2-enoyl-CoA + H2O (R04744, EC 4.2.1.17). Catalysed by enoyl-CoA hydratase: CP969_26400; 3-hydroxyacyl-CoA dehydrogenase / enoyl-CoA hydratase / 3-hydroxybutyryl-CoA epimerase: CP969_32175.
(15) (S)-Hydroxydecanoyl-CoA <=> 3-Oxodecanoyl-CoA. Reaction R04743. No gene is listed for this step.
(16) 3-Oxodecanoyl-CoA <=> Octanoyl-CoA + Acetyl-CoA. Octanoyl-CoA + Acetyl-CoA <=> CoA + 3-Oxodecanoyl-CoA (R03778, EC 2.3.1.16). Catalysed by acetyl-CoA acyltransferase: CP969_29100, CP969_01280, CP969_07620.
(17) Octanoyl-CoA => trans-Oct-2-enoyl-CoA. Octanoyl-CoA + FAD <=> trans-Oct-2-enoyl-CoA + FADH2 (R03777, EC 1.3.8.7, 1.3.8.8). Catalysed by acyl-CoA dehydrogenase: CP969_04160, CP969_04270, CP969_09445, CP969_28670; long-chain-acyl-CoA dehydrogenase: CP969_14985.
(18) trans-Oct-2-enoyl-CoA <=> (S)-3-Hydroxyoctanoyl-CoA. (S)-3-Hydroxyoctanoyl-CoA <=> trans-Oct-2-enoyl-CoA + H2O (R04746, EC 4.2.1.17). Catalysed by enoyl-CoA hydratase: CP969_26400; 3-hydroxyacyl-CoA dehydrogenase / enoyl-CoA hydratase / 3-hydroxybutyryl-CoA epimerase: CP969_32175.
(19) (S)-3-Hydroxyoctanoyl-CoA <=> 3-Oxooctanoyl-CoA. (S)-3-Hydroxyoctanoyl-CoA + NAD+ <=> 3-Oxooctanoyl-CoA + NADH + H+ (R04745, EC 1.1.1.35). Catalysed by 3-hydroxyacyl-CoA dehydrogenase / enoyl-CoA hydratase / 3-hydroxybutyryl-CoA epimerase: CP969_32175.
(20) 3-Oxooctanoyl-CoA <=> Hexanoyl-CoA + Acetyl-CoA. Hexanoyl-CoA + Acetyl-CoA <=> CoA + 3-Oxooctanoyl-CoA (R04747, EC 2.3.1.16). Catalysed by acetyl-CoA acyltransferase: CP969_29100, CP969_01280, CP969_07620.
(21) Hexanoyl-CoA => trans-Hex-2-enoyl-CoA. Hexanoyl-CoA + FAD <=> trans-Hex-2-enoyl-CoA + FADH2 (R04751, EC 1.3.8.7, 1.3.8.8). Catalysed by acyl-CoA dehydrogenase: CP969_04160, CP969_04270, CP969_09445, CP969_28670; long-chain-acyl-CoA dehydrogenase: CP969_14985.
(22) trans-Hex-2-enoyl-CoA <=> (S)-Hydroxyhexanoyl-CoA. (S)-Hydroxyhexanoyl-CoA <=> trans-Hex-2-enoyl-CoA + H2O (R04749, EC 4.2.1.17). Catalysed by enoyl-CoA hydratase: CP969_26400; 3-hydroxyacyl-CoA dehydrogenase / enoyl-CoA hydratase / 3-hydroxybutyryl-CoA epimerase: CP969_32175.
(23) (S)-Hydroxyhexanoyl-CoA <=> 3-Oxohexanoyl-CoA. (S)-Hydroxyhexanoyl-CoA + NAD+ <=> 3-Oxohexanoyl-CoA + NADH + H+ (R04748, EC 1.1.1.35). Catalysed by 3-hydroxyacyl-CoA dehydrogenase / enoyl-CoA hydratase / 3-hydroxybutyryl-CoA epimerase: CP969_32175.
(24) 3-Oxohexanoyl-CoA <=> Butanoyl-CoA + Acetyl-CoA. Acetyl-CoA + Butanoyl-CoA <=> CoA + 3-Oxohexanoyl-CoA (R01177, EC 2.3.1.16, 2.3.1.9). Catalysed by acetyl-CoA C-acetyltransferase: CP969_26150, CP969_32170, CP969_01255, CP969_03965, CP969_04220, CP969_16550, CP969_22495; acetyl-CoA acyltransferase: CP969_29100, CP969_01280, CP969_07620.
(25) Butanoyl-CoA => Crotonoyl-CoA. Butanoyl-CoA + FAD <=> FADH2 + Crotonoyl-CoA (R01175, EC 1.3.8.7). Catalysed by acyl-CoA dehydrogenase: CP969_04160, CP969_04270, CP969_09445, CP969_28670.
(26) Crotonoyl-CoA <=> (S)-3-Hydroxybutanoyl-CoA. (S)-3-Hydroxybutanoyl-CoA <=> Crotonoyl-CoA + H2O (R03026, EC 4.2.1.17). Catalysed by enoyl-CoA hydratase: CP969_26400; 3-hydroxyacyl-CoA dehydrogenase / enoyl-CoA hydratase / 3-hydroxybutyryl-CoA epimerase: CP969_32175.
(27) (S)-3-Hydroxybutanoyl-CoA <=> Acetoacetyl-CoA. (S)-3-Hydroxybutanoyl-CoA + NAD+ <=> Acetoacetyl-CoA + NADH + H+ (R01975, EC 1.1.1.35). Catalysed by 3-hydroxyacyl-CoA dehydrogenase / enoyl-CoA hydratase / 3-hydroxybutyryl-CoA epimerase: CP969_32175.
(28) Acetoacetyl-CoA <=> Acetyl-CoA. 2 Acetyl-CoA <=> CoA + Acetoacetyl-CoA (R00238, EC 2.3.1.16, 2.3.1.9). Catalysed by acetyl-CoA C-acetyltransferase: CP969_26150, CP969_32170, CP969_01255, CP969_03965, CP969_04220, CP969_16550, CP969_22495; acetyl-CoA acyltransferase: CP969_29100, CP969_01280, CP969_07620.

## Further reactions
* Hexadecanoic acid <=> Palmitoyl-CoA. ATP + Hexadecanoic acid + CoA <=> AMP + Palmitoyl-CoA + Diphosphate (R01280, EC 6.2.1.3). Catalysed by long-chain-fatty-acid---CoA ligase: CP969_11760, CP969_13890, CP969_22500, CP969_05400.
* (S)-3-Hydroxybutanoyl-CoA <=> (R)-3-Hydroxybutanoyl-CoA (R03276, EC 5.1.2.3). Catalysed by 3-hydroxyacyl-CoA dehydrogenase / enoyl-CoA hydratase / 3-hydroxybutyryl-CoA epimerase: CP969_32175.
* Glutaryl-CoA => Crotonoyl-CoA. Glutaryl-CoA + FAD <=> FADH2 + Crotonoyl-CoA + CO2 (R02487, EC 1.3.8.6). Catalysed by glutaryl-CoA dehydrogenase: CP969_09670, CP969_21175.
* Primary alcohol <=> Aldehyde. Primary alcohol + NAD+ <=> Aldehyde + NADH + H+ (R00623, EC 1.1.1.1). Catalysed by S-(hydroxymethyl)glutathione dehydrogenase / alcohol dehydrogenase: CP969_04475, CP969_09505.
* Aldehyde <=> Fatty acid. Aldehyde + NAD+ + H2O <=> Fatty acid + NADH + H+ (R00631, EC 1.2.1.3). Catalysed by aldehyde dehydrogenase (NAD+): CP969_24200, CP969_01290, CP969_09510, CP969_21700.
* Oxidized rubredoxin => Reduced rubredoxin. 2 Reduced rubredoxin + NAD+ + H+ <=> 2 Oxidized rubredoxin + NADH (R02000, EC 1.18.1.3). Catalysed by 3-phenylpropionate/trans-cinnamate dioxygenase ferredoxin reductase component: CP969_11635, CP969_13520.

## Modules complete in this genome
* beta-Oxidation, acyl-CoA synthesis (M00086)
* beta-Oxidation (M00087)
